# Citrate cycle (TCA cycle) - Streptomyces collinus
KEGG pathway sci00020
Organism: Streptomyces collinus (Prokaryotes > Bacteria > Actinomycetota > Streptomyces)
Genes are placed on KEGG's reference pathway by orthology. The organism may not use every step.
Class: Metabolism > Carbohydrate metabolism

The citrate cycle (TCA cycle, Krebs cycle) is an important aerobic pathway for the final steps of the oxidation of carbohydrates and fatty acids. The cycle starts with acetyl-CoA, the activated form of acetate, derived from glycolysis and pyruvate oxidation for carbohydrates and from beta oxidation of fatty acids. The two-carbon acetyl group in acetyl-CoA is transferred to the four-carbon compound of oxaloacetate to form the six-carbon compound of citrate. In a series of reactions two carbons in citrate are oxidized to CO2 and the reaction pathway supplies NADH for use in the oxidative phosphorylation and other metabolic processes. The pathway also supplies important precursor metabolites including 2-oxoglutarate. At the end of the cycle the remaining four-carbon part is transformed back to oxaloacetate. According to the genome sequence data, many organisms seem to lack genes for the full cycle, but contain genes for specific segments.

Citrate cycle (TCA cycle, Krebs cycle) (module M00009, complete in this genome)
(1) Acetyl-CoA + Oxaloacetate <=> Citrate. Citrate + CoA <=> Acetyl-CoA + H2O + Oxaloacetate (R00351, EC 2.3.3.1). Catalysed by citrate synthase: gltA (B446_14505), B446_17175, B446_27320, B446_27325.
(2) Citrate <=> Isocitrate. Citrate <=> cis-Aconitate + H2O (R01325, EC 4.2.1.3). Catalysed by aconitate hydratase: B446_28170. Then: Isocitrate <=> cis-Aconitate + H2O (R01900, EC 4.2.1.3). Catalysed by aconitate hydratase: B446_28170. Alternatively: Citrate <=> Isocitrate (R01324, EC 4.2.1.3). Catalysed by aconitate hydratase: B446_28170.
(3) Isocitrate => 2-Oxoglutarate. Isocitrate + NADP+ <=> Oxalosuccinate + NADPH + H+ (R01899, EC 1.1.1.42). Catalysed by isocitrate dehydrogenase: B446_31275. Then: Oxalosuccinate <=> 2-Oxoglutarate + CO2 (R00268, EC 1.1.1.42). Catalysed by isocitrate dehydrogenase: B446_31275. Alternatively: Isocitrate + NADP+ <=> 2-Oxoglutarate + CO2 + NADPH + H+ (R00267, EC 1.1.1.42). Catalysed by isocitrate dehydrogenase: B446_31275.
(4) 2-Oxoglutarate + Enzyme N6-(lipoyl)lysine => [Dihydrolipoyllysine-residue succinyltransferase] S-succinyldihydrolipoyllysine. 2-Oxoglutarate + Thiamin diphosphate <=> 3-Carboxy-1-hydroxypropyl-ThPP + CO2 (R00621, EC 1.2.4.2). Catalysed by multifunctional 2-oxoglutarate metabolism enzyme: kgd (B446_24845). Then: 3-Carboxy-1-hydroxypropyl-ThPP + Enzyme N6-(lipoyl)lysine <=> [Dihydrolipoyllysine-residue succinyltransferase] S-succinyldihydrolipoyllysine + Thiamin diphosphate (R03316, EC 1.2.4.2). Catalysed by multifunctional 2-oxoglutarate metabolism enzyme: kgd. Alternatively: 2-Oxoglutarate + Enzyme N6-(lipoyl)lysine <=> [Dihydrolipoyllysine-residue succinyltransferase] S-succinyldihydrolipoyllysine + CO2 (R01700, EC 1.2.4.2). Catalysed by multifunctional 2-oxoglutarate metabolism enzyme: kgd.
(5) [Dihydrolipoyllysine-residue succinyltransferase] S-succinyldihydrolipoyllysine <=> Succinyl-CoA + Enzyme N6-(dihydrolipoyl)lysine. Succinyl-CoA + Enzyme N6-(dihydrolipoyl)lysine <=> CoA + [Dihydrolipoyllysine-residue succinyltransferase] S-succinyldihydrolipoyllysine (R02570, EC 2.3.1.61). Catalysed by multifunctional 2-oxoglutarate metabolism enzyme: kgd.
(6) Enzyme N6-(dihydrolipoyl)lysine <=> Enzyme N6-(lipoyl)lysine. Enzyme N6-(dihydrolipoyl)lysine + NAD+ <=> Enzyme N6-(lipoyl)lysine + NADH + H+ (R07618, EC 1.8.1.4). Catalysed by dihydrolipoyl dehydrogenase: B446_11425.
* Alternative to steps 4-5: 2-Oxoglutarate <=> Succinyl-CoA. 2 Reduced ferredoxin + Succinyl-CoA + CO2 + 2 H+ <=> 2 Oxidized ferredoxin + 2-Oxoglutarate + CoA (R01197, EC 1.2.7.11, 1.2.7.3). Catalysed by 2-oxoglutarate/2-oxoacid ferredoxin oxidoreductase subunit alpha: B446_21650; 2-oxoglutarate/2-oxoacid ferredoxin oxidoreductase subunit beta: B446_21645.
(7) Succinyl-CoA <=> Succinate. ATP + Succinate + CoA <=> ADP + Orthophosphate + Succinyl-CoA (R00405, EC 6.2.1.5). Catalysed by succinyl-CoA synthetase alpha subunit: B446_22580; succinyl-CoA synthetase beta subunit: sucC (B446_22575).
(8) Succinate <=> Fumarate. Quinone + Succinate <=> Hydroquinone + Fumarate (R02164, EC 1.3.5.1). Catalysed by succinate dehydrogenase flavoprotein subunit: sdhA2 (B446_23950), sdhA1 (B446_22780), sdhA3 (B446_31945); succinate dehydrogenase iron-sulfur subunit: B446_23945, sdhB (B446_22775), B446_31950; succinate dehydrogenase cytochrome b subunit: B446_22790, B446_31940; succinate dehydrogenase membrane anchor subunit: B446_22785.
(9) Fumarate <=> (S)-Malate. (S)-Malate <=> Fumarate + H2O (R01082, EC 4.2.1.2). Catalysed by fumarate hydratase, class I: B446_23610; fumarate hydratase, class II: fumC (B446_23595).
(10) (S)-Malate <=> Oxaloacetate. (S)-Malate + NAD+ <=> Oxaloacetate + NADH + H+ (R00342, EC 1.1.1.37). Catalysed by malate dehydrogenase: B446_22630.

Pyruvate oxidation, pyruvate => acetyl-CoA (module M00307, complete in this genome)
(1) Pyruvate + Thiamin diphosphate => 2-(alpha-Hydroxyethyl)thiamine diphosphate. Pyruvate + Thiamin diphosphate <=> 2-(alpha-Hydroxyethyl)thiamine diphosphate + CO2 (R00014, EC 1.2.4.1). Catalysed by pyruvate dehydrogenase E1 component: aceE (B446_12400), B446_11440.
(2) 2-(alpha-Hydroxyethyl)thiamine diphosphate + Enzyme N6-(lipoyl)lysine <=> [Dihydrolipoyllysine-residue acetyltransferase] S-acetyldihydrolipoyllysine + Thiamin diphosphate (R03270, EC 1.2.4.1). Catalysed by pyruvate dehydrogenase E1 component: aceE, B446_11440.
(3) [Dihydrolipoyllysine-residue acetyltransferase] S-acetyldihydrolipoyllysine <=> Acetyl-CoA + Enzyme N6-(dihydrolipoyl)lysine. Acetyl-CoA + Enzyme N6-(dihydrolipoyl)lysine <=> CoA + [Dihydrolipoyllysine-residue acetyltransferase] S-acetyldihydrolipoyllysine (R02569, EC 2.3.1.12). Catalysed by pyruvate dehydrogenase E2 component (dihydrolipoyllysine-residue acetyltransferase): B446_11430.
* Alternative to steps 1-3: Pyruvate => Acetyl-CoA. Pyruvate + CoA + NAD+ <=> Acetyl-CoA + CO2 + NADH + H+ (R00209, EC 1.2.1.104). Catalysed by pyruvate dehydrogenase E1 component: aceE, B446_11440; dihydrolipoyl dehydrogenase: B446_11425; pyruvate dehydrogenase E2 component (dihydrolipoyllysine-residue acetyltransferase): B446_11430. Alternatively: 2 Reduced ferredoxin + Acetyl-CoA + CO2 + 2 H+ <=> 2 Oxidized ferredoxin + Pyruvate + CoA (R01196, EC 1.2.7.11). Catalysed by 2-oxoglutarate/2-oxoacid ferredoxin oxidoreductase subunit alpha: B446_21650; 2-oxoglutarate/2-oxoacid ferredoxin oxidoreductase subunit beta: B446_21645.
(4) Enzyme N6-(dihydrolipoyl)lysine <=> Enzyme N6-(lipoyl)lysine. Reaction R07618 (B446_11425), as in step 6 of module M00009.

Further reactions
* Oxaloacetate => Phosphoenolpyruvate. GTP + Oxaloacetate <=> GDP + Phosphoenolpyruvate + CO2 (R00431, EC 4.1.1.32). Catalysed by phosphoenolpyruvate carboxykinase (GTP): B446_23320.
* Oxaloacetate => Phosphoenolpyruvate. ITP + Oxaloacetate <=> IDP + Phosphoenolpyruvate + CO2 (R00726, EC 4.1.1.32). Catalysed by phosphoenolpyruvate carboxykinase (GTP): B446_23320.

Compounds on the reference map, across all species
Pyruvate; Acetyl-CoA; 2-Oxoglutarate; Oxaloacetate; Succinate; Thiamin diphosphate; Phosphoenolpyruvate; Succinyl-CoA; Fumarate; (S)-Malate; Citrate; Isocitrate; cis-Aconitate; 2-(alpha-Hydroxyethyl)thiamine diphosphate; Oxalosuccinate; 3-Carboxy-1-hydroxypropyl-ThPP; Enzyme N6-(lipoyl)lysine; Enzyme N6-(dihydrolipoyl)lysine; [Dihydrolipoyllysine-residue succinyltransferase] S-succinyldihydrolipoyllysine; [Dihydrolipoyllysine-residue acetyltransferase] S-acetyldihydrolipoyllysine

Modules complete in this genome
* Citrate cycle, first carbon oxidation, oxaloacetate => 2-oxoglutarate (M00010)
* Citrate cycle, second carbon oxidation, 2-oxoglutarate => oxaloacetate (M00011)
* Gluconeogenesis, oxaloacetate => fructose-6P (M00003)
* Citrate cycle (TCA cycle, Krebs cycle) (M00009)
* Pyruvate oxidation, pyruvate => acetyl-CoA (M00307)

Related pathways
* Glycolysis / Gluconeogenesis; Ascorbate and aldarate metabolism; Fatty acid biosynthesis; Fatty acid degradation; Oxidative phosphorylation; Arginine biosynthesis; Alanine, aspartate and glutamate metabolism; Valine, leucine and isoleucine degradation; Tyrosine metabolism; D-Amino acid metabolism; Glyoxylate and dicarboxylate metabolism
